# Non-homologous end-joining - Caldimonas thermodepolymerans
KEGG pathway sthm03450
Organism: Caldimonas thermodepolymerans (Prokaryotes > Bacteria > Betaproteobacteria > Caldimonas)
Genes are placed on KEGG's reference pathway by orthology. The organism may not use every step.
Class: Genetic Information Processing > Replication and repair

Nonhomologous end joining (NHEJ) eliminates DNA double-strand breaks (DSBs) by direct ligation. NHEJ involves binding of the KU heterodimer to double-stranded DNA ends, recruitment of DNA-PKcs (MRX complex in yeast), processing of ends, and recruitment of the DNA ligase IV (LIG4)-XRCC4 complex, which brings about ligation. A recent study shows that bacteria accomplish NHEJ using just two proteins (Ku and DNA ligase), whereas eukaryotes require many factors. NHEJ repairs DSBs at all stages of the cell cycle, bringing about the ligation of two DNA DSBs without the need for sequence homology, and so is error-prone.

Genes:
IS481_08060: Ku protein [K10979]
ligD (IS481_08055): DNA ligase D [K01971; EC 6.5.1.1]
